GDP-L-fucose biosynthesis via de novo pathway in Hymenobacter psychrotolerans DSM 18569

Class: Nucleotide-sugar biosynthesis. Proteins placed by automatic annotation (unreviewed entries).

Sub-pathway: GDP-L-fucose from GDP-alpha-D-mannose
Step 2 of 2: GDP-L-fucose synthase (EC 1.1.1.271). Genes: fcl (SAMN02746009_02909, A0A1M7BGK0)
  GDP-beta-L-fucose + NADP(+) = GDP-4-dehydro-alpha-D-rhamnose + NADPH + H(+) [RHEA:18885]
